L-lysine biosynthesis via DAP pathway in Saccharopolyspora dendranthemae

Class: Amino-acid biosynthesis. Proteins placed by automatic annotation (unreviewed entries).

Sub-pathway: (S)-tetrahydrodipicolinate from L-aspartate
Step 1 of 4: aspartate kinase (EC 2.7.2.4). Genes: FHU35_1348 (A0A561U4R1)
  L-aspartate + ATP = 4-phospho-L-aspartate + ADP [RHEA:23776]
Step 2 of 4: aspartate-semialdehyde dehydrogenase (EC 1.2.1.11). Genes: asd (FHU35_1347, A0A561U4Q8)
  L-aspartate 4-semialdehyde + phosphate + NADP(+) = 4-phospho-L-aspartate + NADPH + H(+) [RHEA:24284]
Step 3 of 4: 4-hydroxy-tetrahydrodipicolinate synthase (EC 4.3.3.7). Genes: dapA (FHU35_1778, A0A561TZA3), dapA (FHU35_11517, A0A561V8G4), dapA (FHU35_111456, A0A561VB46)
  L-aspartate 4-semialdehyde + pyruvate = (2S,4S)-4-hydroxy-2,3,4,5-tetrahydrodipicolinate + H2O + H(+) [RHEA:34171]
Step 4 of 4: 4-hydroxy-tetrahydrodipicolinate reductase (EC 1.17.1.8). Genes: dapB (FHU35_111470, A0A561VB60)
  (S)-2,3,4,5-tetrahydrodipicolinate + NADP(+) + H2O = (2S,4S)-4-hydroxy-2,3,4,5-tetrahydrodipicolinate + NADPH + H(+) [RHEA:35331]
  (S)-2,3,4,5-tetrahydrodipicolinate + NAD(+) + H2O = (2S,4S)-4-hydroxy-2,3,4,5-tetrahydrodipicolinate + NADH + H(+) [RHEA:35323]

Sub-pathway: LL-2,6-diaminopimelate from (S)-tetrahydrodipicolinate (succinylase route)
Step 1 of 3: 2,3,4,5-tetrahydropyridine-2,6-dicarboxylate N-succinyltransferase (EC 2.3.1.117). Genes: dapD (FHU35_1570, A0A561U1M1)
  (S)-2,3,4,5-tetrahydrodipicolinate + succinyl-CoA + H2O = (S)-2-succinylamino-6-oxoheptanedioate + CoA [RHEA:17325]

Sub-pathway: DL-2,6-diaminopimelate from LL-2,6-diaminopimelate
Step 1 of 1: diaminopimelate epimerase (EC 5.1.1.7). Genes: dapF (FHU35_14390, A0A561U419)
  (2S,6S)-2,6-diaminopimelate = meso-2,6-diaminopimelate [RHEA:15393]

Sub-pathway: L-lysine from DL-2,6-diaminopimelate
Step 1 of 1: diaminopimelate decarboxylase (EC 4.1.1.20). Genes: lysA (FHU35_111772, A0A561VBZ9)
  meso-2,6-diaminopimelate + H(+) = L-lysine + CO2 [RHEA:15101]
